DUMP biosynthesis in Polynucleobacter asymbioticus QLW-P1DMWA-1

Class: Pyrimidine metabolism. Proteins placed by automatic annotation (unreviewed entries).

Sub-pathway: dUMP from dCTP (dUTP route)
Step 1 of 2: dCTP deaminase (EC 3.5.4.13). Genes: dcd (Pnuc_0649, A4SWK3)
  dCTP + H2O + H(+) = dUTP + NH4(+) [RHEA:22680]
